# Quorum sensing - Streptomyces griseorubiginosus
KEGG pathway sge02024
Organism: Streptomyces griseorubiginosus (Prokaryotes > Bacteria > Actinomycetota > Streptomyces)
The steps and any description are KEGG's general ones. This genome's genes are matched to them by orthology.
Class: Cellular Processes > Cellular community - prokaryotes

Genes:
* trpE_2 (DWG14_06308): Anthranilate synthase component 1 [K01657; EC 4.1.3.27]
* aroH_1 (DWG14_06213): Phospho-2-dehydro-3-deoxyheptonate aldolase [K01626; EC 2.5.1.54]
* trpE_1 (DWG14_06212): Anthranilate synthase component 1 [K13063; EC 2.6.1.86]
* phzF (DWG14_06422): Trans-2,3-dihydro-3-hydroxyanthranilate isomerase [K06998; EC 5.3.3.17]
* kdpE_1 (DWG14_00357): Transcriptional regulatory protein KdpE [K07667]
* kdpE_2 (DWG14_02169): Transcriptional regulatory protein KdpE [K07667]
* gadA (DWG14_01866): Glutamate decarboxylase alpha [K01580; EC 4.1.1.15]
* gadB (DWG14_03793): Glutamate decarboxylase [K01580; EC 4.1.1.15]
* adiC (DWG14_05821): Arginine/agmatine antiporter [K20265]
* DWG14_07037: hypothetical protein [K02055]
* DWG14_07039: hypothetical protein [K02053]
* potB_2 (DWG14_07038): Spermidine/putrescine transport system permease protein PotB [K02054]
* potA_3 (DWG14_07040): Spermidine/putrescine import ATP-binding protein PotA [K02052]
* DWG14_00491: hypothetical protein [K01999]
* DWG14_04749: hypothetical protein [K01999]
* DWG14_06349: Leu/Ile/Val-binding protein [K01999]
* livH_1 (DWG14_00494): High-affinity branched-chain amino acid transport system permease protein LivH [K01997]
* livH_2 (DWG14_01747): High-affinity branched-chain amino acid transport system permease protein LivH [K01997]
* livH_4 (DWG14_06348): High-affinity branched-chain amino acid transport system permease protein LivH [K01997]
* DWG14_00495: hypothetical protein [K01998]
* DWG14_01746: hypothetical protein [K01998]
* DWG14_06347: hypothetical protein [K01998]
* lptB_1 (DWG14_00492): Lipopolysaccharide export system ATP-binding protein LptB [K01995]
* mglA_3 (DWG14_01748): Galactose/methyl galactoside import ATP-binding protein MglA [K01995]
* lptB_3 (DWG14_06346): Lipopolysaccharide export system ATP-binding protein LptB [K01995]
* livF_1 (DWG14_00493): High-affinity branched-chain amino acid transport ATP-binding protein LivF [K01996]
* livF_2 (DWG14_01749): High-affinity branched-chain amino acid transport ATP-binding protein LivF [K01996]
* livF_4 (DWG14_06345): High-affinity branched-chain amino acid transport ATP-binding protein LivF [K01996]
* livF_5 (DWG14_06669): High-affinity branched-chain amino acid transport ATP-binding protein LivF [K01996]
* aiiA (DWG14_00131): N-acyl homoserine lactonase [K13075; EC 3.1.1.81]
* pel (DWG14_06517): Pectate lyase [K01728; EC 4.2.2.2]
* pelE (DWG14_07522): Pectate lyase E [K01728; EC 4.2.2.2]
* DWG14_05714: Transglutaminase-activating metalloprotease [K20273]
* xynD_3 (DWG14_08056): Arabinoxylan arabinofuranohydrolase [K20276]
* DWG14_01651: Long-chain-fatty-acid--CoA ligase FadD15 [K01897; EC 6.2.1.3]
* DWG14_03592: Long-chain-fatty-acid--CoA ligase FadD15 [K01897; EC 6.2.1.3]
* DWG14_05403: Long-chain-fatty-acid--CoA ligase FadD15 [K01897; EC 6.2.1.3]
* DWG14_05619: Long-chain-fatty-acid--CoA ligase FadD15 [K01897; EC 6.2.1.3]
* DWG14_06199: Long-chain-fatty-acid--CoA ligase FadD15 [K01897; EC 6.2.1.3]
* lcfB_4 (DWG14_06764): Long-chain-fatty-acid--CoA ligase [K01897; EC 6.2.1.3]
* DWG14_07802: Long-chain-fatty-acid--CoA ligase FadD13 [K01897; EC 6.2.1.3]
* DWG14_07953: Long-chain-fatty-acid--CoA ligase FadD15 [K01897; EC 6.2.1.3]
* crp (DWG14_03857): CRP-like cAMP-activated global transcriptional regulator [K10914]
* DWG14_04379: Mannan endo-1,4-beta-mannosidase [K01218; EC 3.2.1.78]
* manA_2 (DWG14_07307): Mannan endo-1,4-beta-mannosidase [K01218; EC 3.2.1.78]
* ribBA_1 (DWG14_01561): Riboflavin biosynthesis protein RibBA [K01497; EC 3.5.4.25]
* ribA (DWG14_04483): GTP cyclohydrolase-2 [K01497; EC 3.5.4.25]
* oppA_2 (DWG14_03033): Oligopeptide-binding protein OppA [K15580]
* dppB_2 (DWG14_03032): Dipeptide transport system permease protein DppB [K15581]
* gsiD_4 (DWG14_03031): Glutathione transport system permease protein GsiD [K15582]
* oppD_3 (DWG14_03030): Oligopeptide transport ATP-binding protein OppD [K15583]
* oppF_4 (DWG14_03029): Oligopeptide transport ATP-binding protein OppF [K10823]
* gsiB_1 (DWG14_00245): Glutathione-binding protein GsiB [K02035]
* nikA (DWG14_00416): Nickel-binding periplasmic protein [K02035]
* gsiB_2 (DWG14_01571): Glutathione-binding protein GsiB [K02035]
* ddpA_1 (DWG14_02600): putative D,D-dipeptide-binding periplasmic protein DdpA [K02035]
* oppA_1 (DWG14_02977): Periplasmic oligopeptide-binding protein [K02035]
* ddpA_2 (DWG14_03037): putative D,D-dipeptide-binding periplasmic protein DdpA [K02035]
* lpqW (DWG14_03040): putative monoacyl phosphatidylinositol tetramannoside-binding protein LpqW [K02035]
* ddpA_3 (DWG14_03275): putative D,D-dipeptide-binding periplasmic protein DdpA [K02035]
* appA_1 (DWG14_05788): Oligopeptide-binding protein AppA [K02035]
* dppE (DWG14_06819): Dipeptide-binding protein DppE [K02035]
* ddpA_4 (DWG14_06820): putative D,D-dipeptide-binding periplasmic protein DdpA [K02035]
* ddpA_5 (DWG14_07158): putative D,D-dipeptide-binding periplasmic protein DdpA [K02035]
* oppA_3 (DWG14_07563): Periplasmic oligopeptide-binding protein [K02035]
* ygiS (DWG14_07619): putative deoxycholate-binding periplasmic protein YgiS [K02035]
* appA_2 (DWG14_08221): Oligopeptide-binding protein AppA [K02035]
* gsiC_1 (DWG14_00244): Glutathione transport system permease protein GsiC [K02033]
* gsiC_2 (DWG14_00417): Glutathione transport system permease protein GsiC [K02033]
* ddpC_2 (DWG14_01570): putative D,D-dipeptide transport system permease protein DdpC [K02033]
* dppB_1 (DWG14_02599): Dipeptide transport system permease protein DppB [K02033]
* gsiC_3 (DWG14_02975): Glutathione transport system permease protein GsiC [K02033]
* gsiC_4 (DWG14_03036): Glutathione transport system permease protein GsiC [K02033]
* dppB_3 (DWG14_05789): Dipeptide transport system permease protein DppB [K02033]
* dppB_4 (DWG14_07564): Dipeptide transport system permease protein DppB [K02033]
* gsiC_5 (DWG14_07617): Glutathione transport system permease protein GsiC [K02033]
* nikB (DWG14_08220): Nickel transport system permease protein NikB [K02033]
* ddpC_1 (DWG14_00418): putative D,D-dipeptide transport system permease protein DdpC [K02034]
* gsiD_2 (DWG14_02601): Glutathione transport system permease protein GsiD [K02034]
* gsiD_3 (DWG14_02976): Glutathione transport system permease protein GsiD [K02034]
* gsiD_5 (DWG14_03038): Glutathione transport system permease protein GsiD [K02034]
* oppC_1 (DWG14_05790): Oligopeptide transport system permease protein OppC [K02034]
* gsiD_6 (DWG14_07562): Glutathione transport system permease protein GsiD [K02034]
* oppC_2 (DWG14_07618): Oligopeptide transport system permease protein OppC [K02034]
* gsiD_7 (DWG14_08219): Glutathione transport system permease protein GsiD [K02034]
* oppD_1 (DWG14_00242): Oligopeptide transport ATP-binding protein OppD [K02031]
* gsiA_1 (DWG14_00419): Glutathione import ATP-binding protein GsiA [K02031, K02032]
* oppD_2 (DWG14_02598): Oligopeptide transport ATP-binding protein OppD [K02031]
* DWG14_02974: putative ABC transporter ATP-binding protein [K02031, K02032]
* oppD_4 (DWG14_03035): Oligopeptide transport ATP-binding protein OppD [K02031]
* oppD_5 (DWG14_05791): Oligopeptide transport ATP-binding protein OppD [K02031]
* oppD_6 (DWG14_07565): Oligopeptide transport ATP-binding protein OppD [K02031]
* oppD_7 (DWG14_07616): Oligopeptide transport ATP-binding protein OppD [K02031]
* gsiA_2 (DWG14_08218): Glutathione import ATP-binding protein GsiA [K02031, K02032]
* oppF_3 (DWG14_02597): Oligopeptide transport ATP-binding protein OppF [K02032]
* oppF_5 (DWG14_03034): Oligopeptide transport ATP-binding protein OppF [K02032]
* nikE (DWG14_05792): Nickel import ATP-binding protein NikE [K02032]
* yidC_1 (DWG14_04255): Membrane protein insertase YidC [K03217]
* yidC_2 (DWG14_05256): Membrane protein insertase YidC [K03217]
* bprV (DWG14_02017): Extracellular basic protease [K14645; EC 3.4.21.-]
* DWG14_08287: hypothetical protein [K12257]
* secE (DWG14_03480): Protein translocase subunit SecE [K03073]
* secG (DWG14_06438): putative protein-export membrane protein SecG [K03075]
* secY (DWG14_03431): Protein translocase subunit SecY [K03076]
* DWG14_06979: hypothetical protein [K03210]
* secA (DWG14_05102): Protein translocase subunit SecA [K03070; EC 7.4.2.8]
* ftsY (DWG14_02473): Signal recognition particle receptor FtsY [K03110]
* ffh (DWG14_02467): Signal recognition particle protein [K03106; EC 3.6.5.4]
* plcN_1 (DWG14_01483): Non-hemolytic phospholipase C [K01114; EC 3.1.4.3]
* plcN_2 (DWG14_08083): Non-hemolytic phospholipase C [K01114; EC 3.1.4.3]
* DWG14_06036: hypothetical protein [K20483; EC 3.13.2.4]
